# Protein homeostasis > autophagy > initiation complex > accessory component ATG101

Organism: Oryza sativa ssp. indica
Source: MapMan bin assignment (PLAZA 5.0)

Genes assigned to this bin (2):
- OsR498G1221506800.01
- OsR498G1221433300.01

Identifier: 19.3.1.4
Parent bin: Protein homeostasis > autophagy > initiation complex
